Organism: Kineococcus rhizosphaerae. Proteins placed by automatic annotation (unreviewed entries).

Member: N-acetylmuramic acid 6-phosphate etherase (EC 4.2.1.126). Genes: murQ (CLV37_10654, A0A2T0R374)
  N-acetyl-D-muramate 6-phosphate + H2O = N-acetyl-D-glucosamine 6-phosphate + (R)-lactate [RHEA:26410]

Pathway: N-acetylmuramate degradation (amino-sugar metabolism) in Kineococcus rhizosphaerae.
